Nitrogen metabolism in Xenorhabdus bovienii SS 2004
Subsystem of EMBL GEMs Xenorhabdus bovienii SS 2004, a genome-scale metabolic model of Xenorhabdus bovienii SS 2004. It holds 7 reactions and 2 genes.
The model file names no subsystems; reactions are grouped by the subsystem or pathway that their identifiers have in BiGG, VMH, KEGG or MetaCyc, so a group may be only a fragment of its pathway.

reaction | equation | compartment | EC | gene rule | PMID
4-(2-Aminoethyl)-1,2-benzenediol:oxygen oxidoreductase(deaminating)(flavin-containing) | Dopamine + H2O + O2 → 3,4-Dihydroxyphenylacetaldehyde + Hydrogen peroxide + Ammonium | periplasm | 1.4.99.4 | - | -
Allantoinase | Allantoin + H2O → Allantoate + H+ | cytosol | 3.5.2.5 | WP_012986774.1 | -
Nitric oxide dioxygenase | NADH + 2 Nitric oxide + 2 O2 → H+ + NAD+ + 2 Nitrate | cytosol | 1.14.12.17 | WP_012989423.1 | -
Nitric oxide dioxygenase | NADPH + 2 Nitric oxide + 2 O2 → H+ + NADP+ + 2 Nitrate | cytosol | 1.14.12.17 | WP_012989423.1 | -
Phenethylamine oxidase | H2O + O2 + Phenethylamine → Hydrogen peroxide + Ammonium + Phenylacetaldehyde | periplasm | 1.4.3.6 | - | -
Tyramine:oxygen oxidoreductase(deaminating)(flavin-containing) (periplasm) | H2O + O2 + Tyramine → 4-Hydroxyphenylacetaldehyde + Hydrogen peroxide + Ammonium | periplasm | 1.4.99.4 | - | -
Ureidoglycolate hydrolase | 2 H+ + H2O + (-)-Ureidoglycolate → CO2 + Glyoxylate + 2 Ammonium | cytosol | 3.5.3.19 | - | -